EMBL GEMs Alicycliphilus denitrificans K601: Reactions with no subsystem
Organism: Alicycliphilus denitrificans K601
22 reactions and 16 genes.

- Arsenate + Reduced thioredoxin -> Arsenite + H2O + Oxidized thioredoxin in the cytosol. Arsenate reductase (thioredoxin) (EC 1.20.4.4), no gene assigned.
- O-Acetyl-L-serine + Thiosulfate -> Acetate + S-Sulfo-L-cysteine in the cytosol. CYSS2 (EC 2.5.1.47), encoded by WP_013519642.1.
- 2 Reduced glutathione + S-Sulfo-L-cysteine <-> L-Cysteine + Oxidized glutathione + H+ + Sulfite in the cytosol. SCYSSL, no gene assigned.
- 0.000215957 10-Formyltetrahydrofolate + 0.497466 L-Alanine + 0.000215957 S-Adenosyl-L-methionine + 0.286451 L-Arginine + 0.233442 L-Asparagine + 0.233442 L-Aspartate + 52.4155 ATP + 0.00504062 Calcium + 0.00504062 Chloride + 0.000557809 CoA + 9.68419e-05 Co2+ + 0.129292 CTP + 0.000686609 Cu2+ + 0.0886878 L-Cysteine + 0.0253397 DATP + 0.0261638 DCTP + 0.0261638 DGTP + 0.0253397 DTTP + 0.000215957 FAD + 0.00650293 Fe2+ + 0.00756142 Fe3+ + 0.254849 L-Glutamine + 0.254849 L-Glutamate + 0.59329 Glycine + 0.208303 GTP + 47.0666 H2O + 0.0917461 L-Histidine + 0.281354 L-Isoleucine + 0.189029 Potassium + 0.436303 L-Leucine + 0.332324 L-Lysine + 0.148832 L-Methionine + 0.00840103 Magnesium + 0.000215957 5,10-Methylenetetrahydrofolate + 0.000669178 Mn2+ + 9.68419e-05 Menaquinol 8 + 0.00177318 NAD+ + 0.000432883 NADP+ + 0.179414 L-Phenylalanine + 0.214074 L-Proline + 0.000215957 Pyridoxal 5'-phosphate + 0.000215957 Riboflavin + 0.208977 L-Serine + 0.004201 Sulfate + 0.000215957 5,6,7,8-Tetrahydrofolate + 0.000215957 Thiamine diphosphate + 0.245675 L-Threonine + 0.0550478 L-Tryptophan + 0.133541 L-Tyrosine + 0.0968419 Undecaprenyl-diphospho-N-acetylmuramoyl-(N-acetylglucosamine)-L-ala-D-glu-meso-2,6-diaminopimeloyl-D-ala-D-ala + 0.139553 UTP + 0.409798 L-Valine + 0.000330231 Zinc -> 52.2462 ADP + 52.2462 H+ + 52.242 Phosphate + 0.749462 Diphosphate in the cytosol. Biomass reaction, no gene assigned.
- (S)-3-Hydroxydodecanoyl-CoA <-> H2O + Trans Dodec 2 enoyl CoA in the cytosol. 3 hydroxyacyl CoA dehydratase  3 hydroxydodecanoyl CoA, encoded by WP_013520324.1 or WP_013722811.1.
- Reduced FMN + NADP+ -> FMN + H+ + NADPH in the cytosol. NAD(P)H-flavin oxidoreductase (EC 1.5.1.39), encoded by WP_013516973.1.
- Glutaredoxin (oxidized) + 2 Reduced glutathione -> Glutaredoxin (reduced) + Oxidized glutathione in the cytosol. Glutaredoxin reductase (EC 1.8.4.2), encoded by WP_013517822.1 or WP_013721535.1.
- Acetoacetyl-CoA + H+ + NADH <-> NAD+ + S 3 Hydroxybutyryl CoA in the cytosol. 3 hydroxyacyl CoA dehydrogenase  acetoacetyl CoA, encoded by WP_013721321.1 or WP_013721372.1.
- S 3 Hydroxybutyryl CoA <-> Crotonoyl-CoA + H2O in the cytosol. 3 hydroxyacyl CoA dehydratase  3 hydroxybutanoyl CoA, encoded by WP_013520324.1 or WP_013722811.1.
- 3-Oxohexanoyl-CoA + CoA -> Acetyl-CoA + Butanoyl-CoA in the cytosol. 3-ketoacyl-CoA thiolase (EC 2.3.1.9), encoded by WP_013517065.1 or WP_013520608.1.
- Acetoacetyl-CoA + Acetyl-CoA + H2O -> CoA + H+ + Hydroxymethylglutaryl CoA in the cytosol. Hydroxymethylglutaryl CoA synthase (ir) (EC 2.3.3.10), no gene assigned.
- 3-Oxooctanoyl-CoA + CoA -> Acetyl-CoA + Hexanoyl-CoA (n-C6:0CoA) in the cytosol. 3-ketoacyl-CoA thiolase (EC 2.3.1.9), encoded by WP_013517065.1.
- 3-Oxodecanoyl-CoA + CoA -> Acetyl-CoA + Octanoyl-CoA (n-C8:0CoA) in the cytosol. 3-ketoacyl-CoA thiolase (EC 2.3.1.9), encoded by WP_013517065.1.
- 3-Oxododecanoyl-CoA + CoA -> Acetyl-CoA + Decanoyl-CoA (n-C10:0CoA) in the cytosol. 3-ketoacyl-CoA thiolase (EC 2.3.1.9), encoded by WP_013517065.1.
- 3-Oxotetradecanoyl-CoA + CoA -> Acetyl-CoA + Dodecanoyl-CoA (n-C12:0CoA) in the cytosol. 3-ketoacyl-CoA thiolase (EC 2.3.1.9), encoded by WP_013517065.1.
- 3-Oxohexadecanoyl-CoA + CoA -> Acetyl-CoA + Tetradecanoyl-CoA (n-C14:0CoA) in the cytosol. 3-ketoacyl-CoA thiolase (EC 2.3.1.9), encoded by WP_013517065.1.
- Nicotinate D-ribonucleotide + Diphosphate <-> H+ + Nicotinate + 5-Phospho-alpha-D-ribose 1-diphosphate in the cytosol. Nicotinate phosphoribosyltransferase, no gene assigned.
- H+ + NADH + O2 -> Hydrogen peroxide + NAD+ in the cytosol. NADH oxidase (EC 1.6.3.3), encoded by WP_013519044.1 and WP_013722128.1.
- H2O + 2-Oxopent-4-enoate -> 4-Hydroxy-2-oxopentanoate in the cytosol. OP4ENH3 (EC 4.2.1.80), encoded by WP_013517249.1.
- 4-Hydroxy-2-oxopentanoate -> Acetaldehyde + Pyruvate in the cytosol. HOPNTAL3 (EC 4.1.3.39), encoded by WP_013517251.1.
- Acetaldehyde + H+ + NADPH -> Ethanol + NADP+ in the cytosol. Alcohol dehydrogenase (ethanol, NADP) (EC 1.1.1.71), encoded by WP_013722891.1.
- 3-Phospho-D-glycerate <-> D-Glycerate 2-phosphate in the cytosol. Phosphoglycerate mutase (EC 5.4.2.12), encoded by WP_013721332.1.

Genes: WP_013722891.1, WP_013519642.1, WP_013520324.1, WP_013722811.1, WP_013516973.1, WP_013517822.1, WP_013721535.1, WP_013721321.1, WP_013721372.1, WP_013517251.1, WP_013517065.1, WP_013520608.1, WP_013519044.1, WP_013722128.1, WP_013517249.1, WP_013721332.1